AGORA2 Anaerostipes hadrus ERR1022422: Nucleotide interconversion
Organism: Anaerostipes hadrus ERR1022422
35 reactions and 33 genes.

1. Adenylate Kinase (ADK1), EC 2.7.4.3
   AMP + ATP <=> 2 ADP  (cytosol)
   Genes: ERR1022422.contigs.RAST.CDS.1768
   Rhea 12976; KEGG R00127; MetaNetX MNXR95450

2. ADPribose Diphosphatase (ADPRDP), EC 3.6.1.13
   ADPribose + H2O => AMP + 2 H+ + alpha-D-Ribose 5-phosphate  (cytosol)
   Genes: ERR1022422.contigs.RAST.CDS.2951 or ERR1022422.contigs.RAST.CDS.665 or ERR1022422.contigs.RAST.CDS.1937
   MetaNetX MNXR95480

3. Adenylosuccinate Synthase (ADSS), EC 6.3.4.4
   L-aspartate + GTP + IMP => N6-(1,2-Dicarboxyethyl)-AMP + GDP + 2 H+ + phosphate  (cytosol)
   Genes: ERR1022422.contigs.RAST.CDS.3470
   Rhea 15756; KEGG R01135; MetaNetX MNXR95495

4. 3, 5-Bisphosphate Nucleotidase (BPNT), EC 3.1.3.7, 3.1.3.97
   H2O + adenosine 3,5-bismonophosphate(4-) => AMP + phosphate  (cytosol)
   Rhea 10043; KEGG R00188; MetaNetX MNXR96321

5. ATPcytidine 5-Phosphotransferase (CYTDK1), EC 2.7.1.213, 2.7.1.48
   ATP + Cytidine => ADP + CMP + H+  (cytosol)
   Genes: ERR1022422.contigs.RAST.CDS.2223 or ERR1022422.contigs.RAST.CDS.3346
   Rhea 24677; KEGG R00513; MetaNetX MNXR97041

6. cytidine kinase (GTP) (CYTDK2), EC 2.7.1.213, 2.7.1.48
   Cytidine + GTP => CMP + GDP + H+  (cytosol)
   Genes: ERR1022422.contigs.RAST.CDS.2223 or ERR1022422.contigs.RAST.CDS.3346
   Rhea 28165; KEGG R00517; MetaNetX MNXR97042

7. ITPcytidine 5-phosphotransferase (CYTDK3), EC 2.7.4.14
   Cytidine + ITP(3-) => CMP + H+ + IDP(3-)  (cytosol)
   Genes: ERR1022422.contigs.RAST.CDS.726 or ERR1022422.contigs.RAST.CDS.2844 or ERR1022422.contigs.RAST.CDS.83 or ERR1022422.contigs.RAST.CDS.2047 or ERR1022422.contigs.RAST.CDS.1869 or ERR1022422.contigs.RAST.CDS.2309 or ERR1022422.contigs.RAST.CDS.3004 or ERR1022422.contigs.RAST.CDS.2109 or ERR1022422.contigs.RAST.CDS.1908
   MetaNetX MNXR73711

8. Cytidylate Kinase (CMP) (CYTK1), EC 2.7.4.14, 2.7.4.25
   ATP + CMP <=> ADP + CDP  (cytosol)
   Genes: ERR1022422.contigs.RAST.CDS.2309 or ERR1022422.contigs.RAST.CDS.2109 or ERR1022422.contigs.RAST.CDS.3004 or ERR1022422.contigs.RAST.CDS.1908 or ERR1022422.contigs.RAST.CDS.2047 or ERR1022422.contigs.RAST.CDS.1869 or ERR1022422.contigs.RAST.CDS.726 or ERR1022422.contigs.RAST.CDS.83 or ERR1022422.contigs.RAST.CDS.2844
   Rhea 11603; KEGG R00512; MetaNetX MNXR97047

9. Nucleoside-Diphosphate Kinase (ATP:CDP) (NDPK3), EC 2.7.4.6
   ATP + CDP <=> ADP + CTP  (cytosol)
   Rhea 25240; KEGG R00570; MetaNetX MNXR101936

10. ribonucleoside-triphosphate reductase (CTP) (RNTR3), EC 1.17.4.2
   CTP + Reduced thioredoxin => dCTP + H2O + Oxidized thioredoxin  (cytosol)
   Genes: ERR1022422.contigs.RAST.CDS.421 or ERR1022422.contigs.RAST.CDS.1670
   KEGG R02022; MetaNetX MNXR104076

11. Cytidylate Kinase (dCMP) (CYTK2), EC 2.7.4.13, 2.7.4.14, 2.7.4.25
   ATP + dCMP <=> ADP + dCDP  (cytosol)
   Genes: ERR1022422.contigs.RAST.CDS.3004 or ERR1022422.contigs.RAST.CDS.2109 or ERR1022422.contigs.RAST.CDS.1908 or ERR1022422.contigs.RAST.CDS.2309 or ERR1022422.contigs.RAST.CDS.2844 or ERR1022422.contigs.RAST.CDS.83 or ERR1022422.contigs.RAST.CDS.726 or ERR1022422.contigs.RAST.CDS.1869 or ERR1022422.contigs.RAST.CDS.2047
   Rhea 25097; KEGG R01665; MetaNetX MNXR97053

12. Deoxyguanylate Kinase (dGMP:ATP) (DGK1), EC 2.7.4.12, 2.7.4.13, 2.7.4.8
   ATP + dGMP <=> ADP + dGDP  (cytosol)
   Genes: ERR1022422.contigs.RAST.CDS.3337
   Rhea 12700; KEGG R02090; MetaNetX MNXR97320

13. Deoxyuridine Phosphorylase (DURIPP), EC 2.4.2.1, 2.4.2.2, 2.4.2.3, 2.4.2.4
   Deoxyuridine + phosphate <=> 2-Deoxy-D-ribose 1-phosphate + uracil  (cytosol)
   Genes: (ERR1022422.contigs.RAST.CDS.1280 or ERR1022422.contigs.RAST.CDS.2571 or ERR1022422.contigs.RAST.CDS.1976) or ERR1022422.contigs.RAST.CDS.454
   Rhea 22827; KEGG R02484; MetaNetX MNXR97818

14. IMP Dehydrogenase (IMPD), EC 1.1.1.205
   H2O + IMP + NAD+ => H+ + NADH + Xanthosine 5-phosphate  (cytosol)
   Genes: ERR1022422.contigs.RAST.CDS.2123 or ERR1022422.contigs.RAST.CDS.791
   Rhea 11711; KEGG R01130; MetaNetX MNXR100830

15. GMP Synthase (GMPS2), EC 6.3.5.2
   ATP + L-glutamine + H2O + Xanthosine 5-phosphate => AMP + L-glutamate + GMP + 2 H+ + Diphosphate  (cytosol)
   Genes: ERR1022422.contigs.RAST.CDS.2293
   Rhea 11683; KEGG R01231; MetaNetX MNXR100384

16. Guanylate Kinase (GMP:ATP) (GK1), EC 2.7.4.8
   ATP + GMP <=> ADP + GDP  (cytosol)
   Genes: ERR1022422.contigs.RAST.CDS.3337
   Rhea 20783; KEGG R00332; MetaNetX MNXR100144

17. guanylate kinase (GMPdATP) (GK2), EC 2.7.4.8
   dATP + GMP <=> dADP + GDP  (cytosol)
   Genes: ERR1022422.contigs.RAST.CDS.3337
   MetaNetX MNXR69139

18. ATP:AMP Phosphotransferase Ec:2.7.4.11 (r0345)
   ATP + dAMP(2-) <=> ADP + dADP  (cytosol)
   Genes: ERR1022422.contigs.RAST.CDS.1768
   MetaNetX MNXR68634

19. Nucleoside-Diphosphate Kinase (ATP:GDP) (NDPK1), EC 2.7.4.6
   ATP + GDP <=> ADP + GTP  (cytosol)
   Rhea 27689; KEGG R00330; MetaNetX MNXR96119

20. Nucleoside-Diphosphate Kinase (ATP:UDP) (NDPK2), EC 2.7.4.6
   ATP + UDP <=> ADP + UTP  (cytosol)
   Rhea 25101; KEGG R00156; MetaNetX MNXR101935

21. CTP Synthase (NH3) (CTPS1), EC 6.3.4.2
   ATP + Ammonium + UTP => ADP + CTP + 2 H+ + phosphate  (cytosol)
   Genes: ERR1022422.contigs.RAST.CDS.2527
   Rhea 16600; KEGG R00571; MetaNetX MNXR96944

22. UTPcytidine 5-phosphotransferase (CYTDK4), EC 2.7.1.48
   Cytidine + UTP => CMP + H+ + UDP  (cytosol)
   Genes: ERR1022422.contigs.RAST.CDS.2223 or ERR1022422.contigs.RAST.CDS.3346
   MetaNetX MNXR73672

23. ribonucleoside-triphosphate reductase (UTP) (RNTR4), EC 1.17.4.2
   Reduced thioredoxin + UTP => dUTP + H2O + Oxidized thioredoxin  (cytosol)
   Genes: ERR1022422.contigs.RAST.CDS.1670 or ERR1022422.contigs.RAST.CDS.421
   KEGG R02023; MetaNetX MNXR104079

24. Purine-Nucleoside Phosphorylase (Adenosine) (PUNP1), EC 2.4.2.1
   Adenosine + phosphate <=> Adenine + alpha-D-Ribose 1-phosphate  (cytosol)
   Genes: ERR1022422.contigs.RAST.CDS.1280 or ERR1022422.contigs.RAST.CDS.2571 or ERR1022422.contigs.RAST.CDS.1976
   Rhea 27645; KEGG R01561; MetaNetX MNXR103343

25. adenine deaminase (ADD), EC 3.5.4.2
   Adenine + H2O + H+ => Hypoxanthine + Ammonium  (cytosol)
   Genes: ERR1022422.contigs.RAST.CDS.431
   Rhea 23691; KEGG R01244; MetaNetX MNXR95443

26. Purine-Nucleoside Phosphorylase (Xanthosine) (PUNP7), EC 2.4.2.-, 2.4.2.1
   phosphate + xanthosine <=> alpha-D-Ribose 1-phosphate + Xanthine  (cytosol)
   Genes: ERR1022422.contigs.RAST.CDS.1280 or ERR1022422.contigs.RAST.CDS.1976 or ERR1022422.contigs.RAST.CDS.2571
   Rhea 27641; KEGG R02297; MetaNetX MNXR103349

27. ribonucleoside-triphosphate reductase (ATP) (RNTR1), EC 1.17.4.2
   ATP + Reduced thioredoxin => dATP + H2O + Oxidized thioredoxin  (cytosol)
   Genes: ERR1022422.contigs.RAST.CDS.421 or ERR1022422.contigs.RAST.CDS.1670
   KEGG R02014; MetaNetX MNXR104070

28. ribonucleoside-triphosphate reductase (GTP) (RNTR2), EC 1.17.4.2
   GTP + Reduced thioredoxin => dGTP + H2O + Oxidized thioredoxin  (cytosol)
   Genes: ERR1022422.contigs.RAST.CDS.421 or ERR1022422.contigs.RAST.CDS.1670
   KEGG R02020; MetaNetX MNXR104073

29. Nucleoside triphosphate tripolyhydrolase (NTPTP1), EC 3.1.5.1
   dGTP + H2O => Deoxyguanosine + triphosphate(5-)  (cytosol)
   Genes: ERR1022422.contigs.RAST.CDS.3341
   MetaNetX MNXR69563

30. adenylate kinase (Inorganic triphosphate) (ADK2), EC 2.7.4.3
   AMP + triphosphate(5-) <=> ADP + Diphosphate  (cytosol)
   Genes: ERR1022422.contigs.RAST.CDS.1768
   MetaNetX MNXR480

31. Sulfate Adenylyltransferase (SADT), EC 2.7.7.4
   ATP + H+ + sulfate => 5-adenylyl sulfate(2-) + Diphosphate  (cytosol)
   Genes: ERR1022422.contigs.RAST.CDS.2434 or ERR1022422.contigs.RAST.CDS.2433
   KEGG R00529; MetaNetX MNXR104240

32. Thymidylate Synthase (TMDS), EC 2.1.1.45
   dUMP + 5,10-Methylenetetrahydrofolate => 7,8-Dihydrofolate + dTMP  (cytosol)
   Genes: ERR1022422.contigs.RAST.CDS.682
   KEGG R02101; MetaNetX MNXR104889

33. DTMP Kinase (DTMPK), EC 2.7.4.12, 2.7.4.13, 2.7.4.9
   ATP + dTMP => ADP + dTDP  (cytosol)
   Genes: ERR1022422.contigs.RAST.CDS.1517
   Rhea 13520; KEGG R02094; MetaNetX MNXR97804

34. Nucleoside-Diphosphate Kinase (ATP:dTDP) (NDPK4), EC 2.7.4.6
   ATP + dTDP <=> ADP + dTTP  (cytosol)
   Rhea 27685; KEGG R02093; MetaNetX MNXR101937

35. UMP Kinase (UMPK), EC 2.7.4.14, 2.7.4.22, 2.7.4.4
   ATP + UMP <=> ADP + UDP  (cytosol)
   KEGG R00158; MetaNetX MNXR105118